Dctn3
Organism: Mus musculus (translated from human by orthology)
Modification: phosphorylation
Evidence: text mining, prediction, high-throughput screens or automatic expansion of pathway diagrams; not curated as such by hand; the effect may be indirect
Protein name: Dynactin subunit 3

Proteins and sites reported downstream:
- Tsc2: Thr1465 [REACH; PMID 20304964]